L-tryptophan biosynthesis in Nitrospirillum viridazoti CBAmc

Class: Amino-acid biosynthesis. Proteins placed by automatic annotation (unreviewed entries).

Sub-pathway: L-tryptophan from chorismate
Step 1 of 5: anthranilate synthase (EC 4.1.3.27). Genes: trpE (Y958_07960, A0A248JQ75)
  chorismate + L-glutamine = anthranilate + pyruvate + L-glutamate + H(+) [RHEA:21732]
Step 2 of 5: anthranilate phosphoribosyltransferase (EC 2.4.2.18). Genes: trpD (Y958_07990, A0A248JPY4)
  N-(5-phospho-beta-D-ribosyl)anthranilate + diphosphate = 5-phospho-alpha-D-ribose 1-diphosphate + anthranilate [RHEA:11768]
Step 3 of 5: phosphoribosylanthranilate isomerase (EC 5.3.1.24). Genes: trpF (Y958_13305, A0A248JU88)
  N-(5-phospho-beta-D-ribosyl)anthranilate = 1-(2-carboxyphenylamino)-1-deoxy-D-ribulose 5-phosphate [RHEA:21540]
Step 4 of 5: indole-3-glycerol-phosphate synthase (EC 4.1.1.48). Genes: trpC (Y958_07995, A0A248JQE8)
  1-(2-carboxyphenylamino)-1-deoxy-D-ribulose 5-phosphate + H(+) = (1S,2R)-1-C-(indol-3-yl)glycerol 3-phosphate + CO2 + H2O [RHEA:23476]
Step 5 of 5: tryptophan synthase (EC 4.2.1.20). Genes: trpA (Y958_13425, A0A248JT60), trpB (Y958_13430, A0A248JT97)
  (1S,2R)-1-C-(indol-3-yl)glycerol 3-phosphate + L-serine = D-glyceraldehyde 3-phosphate + L-tryptophan + H2O [RHEA:10532]
